Iron-sulfur cluster biosynthesis in Acaromyces ingoldii

Class: Cofactor biosynthesis. Proteins placed by automatic annotation (unreviewed entries).

Other members. Genes: FA10DRAFT_278938 (A0A316YTL1)
